A KEGG organism pathway
Organism: Pseudarthrobacter quantipunctorum (Prokaryotes > Bacteria > Actinomycetota > Pseudarthrobacter)
Derived from the reference map by orthology, which does not show that the pathway is active here.
Only part of this genome's gene assignments is listed here.

Reactions
* Glycolipid 4 => Glycolipid 5. UDP-alpha-D-galactofuranose + Glycolipid 4 <=> UDP + Glycolipid 5 (R12080, EC 2.4.1.288). Catalysed by galactofuranosylgalactofuranosylrhamnosyl-N-acetylglucosaminyl-diphospho-decaprenol beta-1,5/1,6-galactofuranosyltransferase: WHH00_06305.

This pathway is Arabinogalactan biosynthesis - Mycobacterium - Pseudarthrobacter quantipunctorum.
KEGG pathway pqa00572
Class: Metabolism > Glycan biosynthesis and metabolism
